Propanoate degradation in Pedococcus dokdonensis

Class: Organic acid metabolism. Proteins placed by automatic annotation (unreviewed entries).

Member: 3-isopropylmalate dehydratase (EC 4.2.1.33). Genes: leuC (SAMN04489867_0344, A0A1H0LN09)
  (2R,3S)-3-isopropylmalate = (2S)-2-isopropylmalate [RHEA:32287]
